A KEGG organism pathway
Organism: Battus philenor (pipe-vine swallowtail) (Eukaryotes > Animals > Insects > Lepidoptera)
Projected from a reference pathway through KEGG orthologs, so not all of it need apply to this organism.

Interactions and regulation (reference wiring, genes placed by orthology)
- 137921397 [AMFR] activates the complex of RpL40/RpS27A/137925603 [UBB_C] + Marf group (Marf, Miro, zda, Tom70) by ubiquitination.
- Smurf activates the complex of RpL40/RpS27A/137925603 [UBB_C] + Marf group by ubiquitination.
- 137925945 [MARCH5] activates the complex of RpL40/RpS27A/137925603 [UBB_C] + Marf group by ubiquitination.
- The complex of 137925229 [TOM40]/137927036 [TOM40] + Tom70 + 137924937 [TOM20] activates 137919374 [SIAH1]/137930303 [SIAH1], ari-1 and Atg6.
- ari-1 activates the complex of RpL40/RpS27A/137925603 [UBB_C] + Marf group by ubiquitination.
- 137919374 [SIAH1]/137930303 [SIAH1] activates the complex of RpL40/RpS27A/137925603 [UBB_C] + Marf group by ubiquitination.
- Mul1 activates the complex of RpL40/RpS27A/137925603 [UBB_C] + Marf group by ubiquitination.
- IKKepsilon activates 137927064 [SQSTM1] by phosphorylation.
- 137927064 [SQSTM1] binds Atg8/137920350 [MAP1LC].
- Usp30 inhibits Marf group.
- Marf group binds 137927064 [SQSTM1].
- Marf binds Opa1.
- CkIIalpha/CkIIbeta inhibits 137925759 [FUNDC1]/137926903 [FUNDC1] by phosphorylation.
- 137925759 [FUNDC1]/137926903 [FUNDC1] binds Atg8/137920350 [MAP1LC].
- Src64B inhibits 137925759 [FUNDC1]/137926903 [FUNDC1] by phosphorylation.
- Pgam5 inhibits 137925759 [FUNDC1]/137926903 [FUNDC1] by dephosphorylation.
- BNIP3 binds Atg8/137920350 [MAP1LC].
- 137920226 [EIF2AK3] activates eIF2alpha by phosphorylation.
- eIF2alpha activates crc.
- Ras85D/Ras64B/137933216 [MRAS] indirectly activates 137919990 [HIF1A].
- 137919990 [HIF1A] induces expression of BNIP3.
- bsk activates Jra by phosphorylation.
- zda binds Atg8/137920350 [MAP1LC].
- Mul1 binds Atg8/137920350 [MAP1LC].
- 137922799 [SAM50] binds Atg8/137920350 [MAP1LC].
- Phb2 binds Atg8/137920350 [MAP1LC].
- 137922631 [MTX]/137923296 [MTX] binds Atg8/137920350 [MAP1LC].
- Rabex-5 activates Rab5.
- The complex of Mon1 + Ccz1 activates Rab7.
- Fis1 activates Tbc1d15-17.
- Tbc1d15-17 activates Rab7.

Genes
- 137922097: mucin-4-like isoform X1 [K17985]
- 137925229: mitochondrial import receptor subunit TOM40 homolog 1-like [K11518]
- 137927036: mitochondrial import receptor subunit TOM40 homolog [K11518]
- 137924937: mitochondrial import receptor subunit TOM20 homolog [K17770]
- Tom70 (137932613): (RefSeq) mitochondrial import receptor subunit TOM70 [K17768]
- 137925945: E3 ubiquitin-protein ligase MARCHF5 [K10660; EC 2.3.2.27]
- Smurf (137932010): (RefSeq) E3 ubiquitin-protein ligase SMURF2 isoform X1 [K04678; EC 2.3.2.26]
- 137921397: E3 ubiquitin-protein ligase AMFR-like [K10636; EC 2.3.2.36]
- Mul1 (137930498): (RefSeq) mitochondrial E3 ubiquitin protein ligase 1 [K15688; EC 2.3.2.27]
- 137919374: uncharacterized protein isoform X1 [K04506; EC 2.3.2.27]
- 137930303: E3 ubiquitin-protein ligase SIAH1A-like [K04506; EC 2.3.2.27]
- ari-1 (137923357): (RefSeq) E3 ubiquitin-protein ligase ariadne-1 isoform X1 [K11968; EC 2.3.2.31]
- Marf (137930189): (RefSeq) transmembrane GTPase Marf [K06030; EC 3.6.5.-]
- Miro (137930616): (RefSeq) mitochondrial Rho GTPase isoform X1 [K07870; EC 3.6.5.-]
- RpL40 (137932612): (RefSeq) ubiquitin-ribosomal protein eL40 fusion protein [K02927]
- RpS27A (137918475): (RefSeq) ubiquitin-ribosomal protein eS31 fusion protein [K02977]
- 137925603: polyubiquitin-C [K08770]
- 137927064: protein ref(2)P-like [K14381]
- IKKepsilon (137921761): (RefSeq) inhibitor of nuclear factor kappa-B kinase subunit epsilon [K05410; EC 2.7.11.10]
- Atg8 (137919177): gamma-aminobutyric acid receptor-associated protein [K08341]
- 137920350: uncharacterized protein isoform X1 [K10435]
- Atg6 (137924938): (RefSeq) beclin-1-like protein [K08334]
- Usp8 (137920123): (RefSeq) ubiquitin carboxyl-terminal hydrolase 8 [K11839; EC 3.4.19.12]
- Usp30 (137933409): (RefSeq) ubiquitin carboxyl-terminal hydrolase 30 homolog [K11851; EC 3.4.19.12]
- Pgam5 (137924084): (RefSeq) serine/threonine-protein phosphatase Pgam5, mitochondrial isoform X1 [K15637; EC 3.1.3.16]
- CkIIalpha (137926999): (RefSeq) casein kinase II subunit alpha isoform X1 [K03097; EC 2.7.11.1]
- CkIIbeta (137929380): (RefSeq) casein kinase II subunit beta [K03115]
- Src64B (137919583): (RefSeq) tyrosine-protein kinase Src64B [K05704; EC 2.7.10.2]
- 137925759: FUN14 domain-containing protein 1-like [K17986]
- 137926903: FUN14 domain-containing protein 1 isoform X1 [K17986]
- BNIP3 (137927318): (RefSeq) BCL2/adenovirus E1B 19 kDa protein-interacting protein 3 isoform X1 [K15464]
- zda (137921330): (RefSeq) peptidyl-prolyl cis-trans isomerase FKBP8 [K09574; EC 5.2.1.8]
- 137922799: sorting and assembly machinery component 50 homolog [K07277]
- Phb2 (137929783): (RefSeq) prohibitin-2 [K17081]
- 137922631: metaxin-2 isoform X1 [K17776]
- 137923296: metaxin-1 [K17776]
- 137920226: eukaryotic translation initiation factor 2-alpha kinase-like [K08860; EC 2.7.11.1]
- eIF2alpha (137925441): (RefSeq) eukaryotic translation initiation factor 2 subunit 1 [K03237]
- crc (137919270): (RefSeq) activating transcription factor of chaperone [K04374]
- bsk (137919069): (RefSeq) stress-activated protein kinase JNK isoform X1 [K04440; EC 2.7.11.24]
- Jra (137921290): (RefSeq) transcription factor JunD [K04448]
- Ras85D (137923152): (RefSeq) ras-like protein 1 [K07827]
- 137933216: ras-related protein M-Ras-like [K07831]
- Ras64B (137920261): (RefSeq) ras-like protein 2 [K07830]
- 137919990: hypoxia-inducible factor 1-alpha-like isoform X1 [K08268]
- p53 (137923949): (RefSeq) cellular tumor antigen p53 [K04451]
- foxo (137931471): (RefSeq) forkhead box protein O isoform X1 [K09408]
- Rabex-5 (137930230): (RefSeq) rab5 GDP/GTP exchange factor isoform X1 [K20131]
- Rab5 (137922046): (RefSeq) ras-related protein Rab-5B [K07888]
- Mon1 (137924582): (RefSeq) vacuolar fusion protein MON1 homolog [K20195]
- Ccz1 (137933140): (RefSeq) vacuolar fusion protein CCZ1 homolog [K27045]
- Rab7 (137929428): (RefSeq) ras-related protein Rab-7a [K07897; EC 3.6.5.2]
- Tbc1d15-17 (137932678): (RefSeq) TBC1 domain family member 15 isoform X1 [K20168]
- Fis1 (137922199): (RefSeq) mitochondrial fission 1 protein [K17969]
- Atg9 (137923919): (RefSeq) autophagy-related protein 9A [K17907]
- Opa1 (137924853): (RefSeq) dynamin-like GTPase OPA1, mitochondrial isoform X1 [K17079; EC 3.6.5.5]
- TER94 (137921334): (RefSeq) transitional endoplasmic reticulum ATPase TER94 [K13525]

Name of this pathway: Mitophagy - animal - Battus philenor (pipe-vine swallowtail)
KEGG pathway bphi04137
Class: Cellular Processes > Transport and catabolism
